# Prkg1
Organism: Rattus norvegicus (translated from human by orthology)
Identifier: A0A8I6ATM1

Regulation collected from pathway and interaction resources:
1. Prkg1 activates Prkg1 [DIP, HINT, IntAct, Kinexus, PhosphoSite, SIGNOR, iPTMnet; PMID 27066748, 16131665, 20826808, 21526164, 24239458, 26132214, 28793191, 35929723, 36949045, 12609995, 15253627, 10617599, 12080049, 19168131, 8702827]
2. Prkca activates Prkg1 [HPRD, HPRD-phos, Kinexus, NetworKIN, PhosphoPoint, PhosphoSite, SIGNOR, iPTMnet, phosphoELM; PMID 12609995, 17570479]
3. Ppp1r17 activates Prkg1 [HPRD, Wang; PMID 10051666]
4. Ppp2ca (Serine/threonine-protein phosphatase 2A catalytic subunit alpha isoform) acts on Prkg1 [DEPOD; PMID 10322434]
5. Ppp2cal1 acts on Prkg1 [DEPOD; PMID 10322434]
6. Ppp2cb (Serine/threonine-protein phosphatase 2A catalytic subunit beta isoform) acts on Prkg1 [DEPOD; PMID 10322434]
7. Signalling regulators without a cited paper, each activates Prkg1: A0A8I5Y501 [Wang]
8. A0A0G2JSI8 regulates transcription of Prkg1 [HTRIdb; PMID 20610535]
9. Foxo1 (Forkhead box protein O1) induces transcription of Prkg1 [ExTRI, NTNU.Curated; PMID 16107711]
10. Foxp3 regulates transcription of Prkg1 [HTRIdb; PMID 20554955]
11. Usf2 induces transcription of Prkg1 [ExTRI, NTNU.Curated; PMID 15741164]
12. Binding partners, no direction known: Gucy1a2 [KEGG, Wang]; Lmo2 [HuRI, IntAct; PMID 25416956, 31515488]